# External stimuli response > pathogen > defense mechanisms > WRKY33-dependent plant immunity > transcription factor (WRKY33)

Organism: Secale cereale
Source: MapMan bin assignment (PLAZA 5.0)

Genes assigned to this bin (1):
- GWHGASIY003876

Identifier: 26.9.3.3.1
Parent bin: External stimuli response > pathogen > defense mechanisms > WRKY33-dependent plant immunity
